Creatine biosynthesis in Aegotheles bennettii

Class: Amine and polyamine biosynthesis. Proteins placed by automatic annotation (unreviewed entries).

Sub-pathway: creatine from L-arginine and glycine
Step 1 of 2: glycine amidinotransferase (EC 2.1.4.1). Genes: Gatm (AEGBEN_R07306, A0A7K6UJ15)
  L-arginine + glycine = guanidinoacetate + L-ornithine [RHEA:13201]
